One subsystem of AGORA2 Lachnospiraceae nov ERR2230058, a genome-scale metabolic model of Lachnospiraceae nov ERR2230058, version 2.01: 6 reactions and 7 genes.
Reactions are grouped by the subsystem they have in other AGORA2 strains.

1. Alanine Racemase, EC 5.1.1.1
   L-alanine <=> D-alanine  (cytoplasm)
   Genes: ERR2230058.contigs.RAST.CDS.1167

2. D-alanine--D-alanine ligase (EC 6.3.2.4)
   2 D-alanine + ATP => ADP + D-Alanyl-D-alanine + proton + hydrogenphosphate  (cytoplasm)

3. Argininosuccinate Synthase, EC 6.3.4.5
   L-aspartate + ATP + L-citrulline => AMP + N(omega)-(L-Arginino)succinate + proton + Diphosphate  (cytoplasm)
   Genes: ERR2230058.contigs.RAST.CDS.1405

4. Argininosuccinate Lyase, EC 4.3.2.1
   N(omega)-(L-Arginino)succinate <=> L-arginine + Fumarate  (cytoplasm)
   Genes: ERR2230058.contigs.RAST.CDS.1386

5. Asparagine Synthase (Glutamine-Hydrolysing), EC 6.3.5.4
   L-aspartate + ATP + L-glutamine + Water => AMP + L-asparagine + L-glutamate + proton + Diphosphate  (cytoplasm)
   Genes: ERR2230058.contigs.RAST.CDS.2444 or ERR2230058.contigs.RAST.CDS.2274

6. Aspartate Transaminase, EC 2.6.1.1
   2-Oxoglutarate + L-aspartate <=> L-glutamate + Oxaloacetate  (cytoplasm)
   Genes: ERR2230058.contigs.RAST.CDS.2184 or ERR2230058.contigs.RAST.CDS.1768

Subsystem: Alanine and aspartate metabolism